A KEGG organism pathway
Organism: Myotis myotis (greater mouse-eared bat) (Eukaryotes > Animals > Mammals > Chiroptera)
Projected from a reference pathway through KEGG orthologs, so not all of it need apply to this organism.

[Interactions and regulation (reference wiring, genes placed by orthology)]
- HIF1A induces expression of CD274.
- EGF activates EGFR.
- EGFR activates HRAS/KRAS/NRAS and PIK3CB group (PIK3CB, PIK3CA, PIK3CD, PIK3R1, PIK3R2, 118675217 [PIK3R1_2_3]).
- PIK3CB group activates Phosphatidylinositol-3,4,5-trisphosphate.
- Phosphatidylinositol-3,4,5-trisphosphate activates AKT1/AKT2/AKT3.
- AKT1/AKT2/AKT3 activates CHUK/IKBKB/IKBKG by phosphorylation.
- AKT1/AKT2/AKT3 indirectly activates MTOR.
- MTOR activates RPS6KB2 group (RPS6KB2, RPS6KB1, 118649569 [RPS6KB], 118649570 [RPS6KB]) by phosphorylation.
- CHUK/IKBKB/IKBKG phosphorylates NFKBIB/NFKBIA/NFKBIE.
- NFKBIB/NFKBIA/NFKBIE dissociates from NFKB1/RELA.
- NFKB1/RELA induces expression of CD274.
- HRAS/KRAS/NRAS activates RAF1.
- RAF1 activates MAP2K1/MAP2K2 by phosphorylation.
- MAP2K1/MAP2K2 activates MAPK3/MAPK1 by phosphorylation.
- MAPK3/MAPK1 activates FOS/JUN.
- FOS/JUN induces expression of CD274.
- EML4/118669138 [ALK] activates HRAS/KRAS/NRAS and PIK3CB group.
- PTEN/118677363 [PTEN] has lost its interaction with Phosphatidylinositol-3,4,5-trisphosphate.
- IFNG activates IFNGR1/IFNGR2.
- IFNGR1/IFNGR2 activates HRAS/KRAS/NRAS, PIK3CB group and JAK1/JAK2.
- JAK1/JAK2 activates STAT1/STAT3 by phosphorylation.
- STAT1/STAT3 induces expression of CD274.
- TLR2/TLR4/118668416 [TLR9] activates the complex of MYD88 + TIRAP and the complex of TICAM1 + 118655803 [TIRP].
- The complex of MYD88 + TIRAP indirectly activates TRAF6.
- TRAF6 indirectly activates MAP2K1/MAP2K2.
- MAPK3/MAPK1 activates NFATC1/NFATC2/NFATC3.
- NFATC1/NFATC2/NFATC3 induces expression of CD274.
- The complex of TICAM1 + 118655803 [TIRP] indirectly activates CHUK/IKBKB/IKBKG.
- NFKB1/RELA dissociates from NFKBIB/NFKBIA/NFKBIE.
- CD274 activates PDCD1.
- PDCD1 binds PTPN6/PTPN11.
- PTPN6/PTPN11 indirectly induces expression of BATF/BATF2/BATF3.
- PTPN6/PTPN11 indirectly inhibits CSNK2A1 group (CSNK2A1, CSNK2A2, CSNK2B, 118676987 [CSNK2A]).
- PTPN6/PTPN11 inhibits PRKCQ.
- PTPN6/PTPN11 inhibits PIK3CB group, 118652481 [ZAP70] and MAPK3/MAPK1 by dephosphorylation.
- CSNK2A1 group inhibits PTEN/118677363 [PTEN].
- PTEN/118677363 [PTEN] inhibits Phosphatidylinositol-3,4,5-trisphosphate by dephosphorylation.
- 118652481 [ZAP70] activates LAT by phosphorylation.
- LAT binds PLCG1.
- PLCG1 activates D-myo-Inositol 1,4,5-trisphosphate and Diacylglycerol.
- Diacylglycerol activates RASGRP1.
- RASGRP1 activates HRAS/KRAS/NRAS.
- MAPK3/MAPK1 activates FOS/JUN by phosphorylation.
- AKT1/AKT2/AKT3 activates JUN.
- JUN activates FOS/JUN.
- PRKCQ activates NFKB1/RELA.
- CD4 binds LCK.
- LCK activates 118652481 [ZAP70] by phosphorylation.
- CD247 indirectly activates PIK3CB group.
- CD247 activates MAP3K3.
- MAP3K3 activates 118662418 [MAP2K3] and MAP2K6 by phosphorylation.
- MAP2K6 activates MAPK11/MAPK13/MAPK14 by phosphorylation.
- 118662418 [MAP2K3] activates MAPK11/MAPK13/MAPK14 by phosphorylation.
- Calcium cation activates PPP3CC group (PPP3CC, PPP3CB, PPP3CA, PPP3R2, PPP3R1) and RASGRP1.
- PPP3CC group activates NFATC2/NFATC1/NFATC3 by dephosphorylation.
- CD28 activates PIK3CB group and PRKCQ.

[Genes]
- PIK3CB (118668125): phosphatidylinositol 4,5-bisphosphate 3-kinase catalytic subunit beta isoform isoform X1 [K00922; EC 2.7.1.153]
- PIK3CA (118675045): phosphatidylinositol 4,5-bisphosphate 3-kinase catalytic subunit alpha isoform isoform X1 [K00922; EC 2.7.1.153]
- PIK3CD (118677590): phosphatidylinositol 4,5-bisphosphate 3-kinase catalytic subunit delta isoform isoform X1 [K00922; EC 2.7.1.153]
- PTEN (118670001): phosphatidylinositol 3,4,5-trisphosphate 3-phosphatase and dual-specificity protein phosphatase PTEN isoform X1 [K01110; EC 3.1.3.16, 3.1.3.48, 3.1.3.67]
- 118677363: LOW QUALITY PROTEIN: phosphatidylinositol 3,4,5-trisphosphate 3-phosphatase and dual-specificity protein phosphatase PTEN-like [K01110; EC 3.1.3.16, 3.1.3.48, 3.1.3.67]
- PLCG1 (118662889): 1-phosphatidylinositol 4,5-bisphosphate phosphodiesterase gamma-1 isoform X1 [K01116; EC 3.1.4.11]
- NFKB1 (118671867): nuclear factor NF-kappa-B p105 subunit isoform X1 [K02580]
- NFKBIB (118674217): NF-kappa-B inhibitor beta isoform X1 [K02581]
- PIK3R1 (118656203): phosphatidylinositol 3-kinase regulatory subunit alpha isoform X1 [K02649]
- PIK3R2 (118657573): phosphatidylinositol 3-kinase regulatory subunit beta isoform X1 [K02649]
- 118675217: phosphatidylinositol 3-kinase regulatory subunit gamma isoform X1 [K02649]
- HRAS (118648965): GTPase HRas isoform X1 [K02833]
- CSNK2A1 (118663040): casein kinase II subunit alpha isoform X1 [K03097; EC 2.7.11.1]
- CSNK2A2 (118674082): casein kinase II subunit alpha' isoform X1 [K03097; EC 2.7.11.1]
- 118676987: casein kinase II subunit alpha'-like [K03097; EC 2.7.11.1]
- CSNK2B (118679647): casein kinase II subunit beta [K03115]
- TRAF6 (118665127): TNF receptor-associated factor 6 [K03175; EC 2.3.2.27]
- PPP3CC (118658346): serine/threonine-protein phosphatase 2B catalytic subunit gamma isoform isoform X1 [K04348; EC 3.1.3.16]
- PPP3CB (118670147): serine/threonine-protein phosphatase 2B catalytic subunit beta isoform isoform X1 [K04348; EC 3.1.3.16]
- PPP3CA (118671846): serine/threonine-protein phosphatase 2B catalytic subunit alpha isoform isoform X1 [K04348; EC 3.1.3.16]
- RASGRP1 (118649584): RAS guanyl-releasing protein 1 isoform X1 [K04350]
- EGF (118672981): pro-epidermal growth factor [K04357]
- EGFR (118665909): epidermal growth factor receptor isoform X1 [K04361; EC 2.7.10.1]
- RAF1 (118668076): RAF proto-oncogene serine/threonine-protein kinase isoform X1 [K04366; EC 2.7.11.1]
- MAP2K1 (118654213): dual specificity mitogen-activated protein kinase kinase 1 isoform X1 [K04368; EC 2.7.12.2]
- MAP2K2 (118657986): dual specificity mitogen-activated protein kinase kinase 2 isoform X1 [K04369; EC 2.7.12.2]
- MAPK3 (118656605): mitogen-activated protein kinase 3 [K04371; EC 2.7.11.24]
- MAPK1 (118678650): mitogen-activated protein kinase 1 isoform X1 [K04371; EC 2.7.11.24]
- FOS (118658230): proto-oncogene c-Fos [K04379]
- MAP3K3 (118671605): mitogen-activated protein kinase kinase kinase 3 isoform X1 [K04421; EC 2.7.11.25]
- 118662418: dual specificity mitogen-activated protein kinase kinase 3-like [K04432; EC 2.7.12.2]
- MAP2K6 (118672023): dual specificity mitogen-activated protein kinase kinase 6 isoform X1 [K04433; EC 2.7.12.2]
- MAPK11 (118657384): mitogen-activated protein kinase 11 isoform X1 [K04441; EC 2.7.11.24]
- MAPK13 (118660246): mitogen-activated protein kinase 13 [K04441; EC 2.7.11.24]
- MAPK14 (118660247): mitogen-activated protein kinase 14 isoform X1 [K04441; EC 2.7.11.24]
- NFATC1 (118663810): nuclear factor of activated T-cells, cytoplasmic 1 isoform X1 [K04446]
- JAK2 (118667512): tyrosine-protein kinase JAK2 isoform X1 [K04447; EC 2.7.10.2]
- JUN (118676104): transcription factor AP-1 [K04448]
- AKT1 (118655031): RAC-alpha serine/threonine-protein kinase isoform X1 [K04456; EC 2.7.11.1]
- AKT2 (118674834): RAC-beta serine/threonine-protein kinase [K04456; EC 2.7.11.1]
- AKT3 (118678909): RAC-gamma serine/threonine-protein kinase isoform X1 [K04456; EC 2.7.11.1]
- CHUK (118669852): inhibitor of nuclear factor kappa-B kinase subunit alpha isoform X1 [K04467; EC 2.7.11.10]
- IFNG (118651276): interferon gamma [K04687]
- 118649569: LOW QUALITY PROTEIN: ribosomal protein S6 kinase beta-2-like [K04688; EC 2.7.11.1]
- 118649570: ribosomal protein S6 kinase beta-2-like [K04688; EC 2.7.11.1]
- RPS6KB2 (118665219): ribosomal protein S6 kinase beta-2 [K04688; EC 2.7.11.1]
- RPS6KB1 (118671643): ribosomal protein S6 kinase beta-1 isoform X1 [K04688; EC 2.7.11.1]
- STAT3 (118671501): signal transducer and activator of transcription 3 isoform X1 [K04692]
- MYD88 (118668344): myeloid differentiation primary response protein MyD88 isoform X1 [K04729]
- NFKBIA (118677878): NF-kappa-B inhibitor alpha [K04734]
- RELA (118665292): transcription factor p65 [K04735]
- 118669138: ALK tyrosine kinase receptor-like [K05119; EC 2.7.10.1]
- IFNGR1 (118659706): interferon gamma receptor 1 isoform X1 [K05132]
- IFNGR2 (118675501): interferon gamma receptor 2 [K05133]
- TIRAP (118678493): toll/interleukin-1 receptor domain-containing adapter protein [K05403]
- 118655803: TIR domain-containing adapter molecule 2-like isoform X1 [K05409]
- PTPN6 (118649839): tyrosine-protein phosphatase non-receptor type 6 isoform X1 [K05697; EC 3.1.3.48]
- TICAM1 (118658886): TIR domain-containing adapter molecule 1 [K05842]
- LCK (118677022): tyrosine-protein kinase Lck isoform X1 [K05856; EC 2.7.10.2]
- NFKBIE (118659880): NF-kappa-B inhibitor epsilon [K05872]
- PPP3R2 (118667234): calcineurin subunit B type 2 [K06268]
- PPP3R1 (118668920): calcineurin subunit B type 1 isoform X1 [K06268]
- CD3D (118664240): T-cell surface glycoprotein CD3 delta chain [K06450]
- CD3E (118664241): T-cell surface glycoprotein CD3 epsilon chain isoform X1 [K06451]
- CD3G (118664239): T-cell surface glycoprotein CD3 gamma chain [K06452]
- CD247 (118673501): T-cell surface glycoprotein CD3 zeta chain isoform X1 [K06453]
- CD4 (118651657): T-cell surface glycoprotein CD4 isoform X1 [K06454]
- CD28 (118662012): T-cell-specific surface glycoprotein CD28 [K06470]
- PDCD1 (118661924): programmed cell death protein 1 isoform X1 [K06744]
- CD274 (118667515): programmed cell death 1 ligand 1 isoform X1 [K06745]
- MTOR (118675322): serine/threonine-protein kinase mTOR isoform X1 [K07203; EC 2.7.11.1]
- IKBKB (118650776): inhibitor of nuclear factor kappa-B kinase subunit beta isoform X1 [K07209; EC 2.7.11.10]
- IKBKG (118653690): NF-kappa-B essential modulator isoform X1 [K07210]
- PTPN11 (118678341): tyrosine-protein phosphatase non-receptor type 11 isoform X1 [K07293; EC 3.1.3.48]
- 118652481: tyrosine-protein kinase ZAP-70 [K07360; EC 2.7.10.2]
- LAT (118652892): linker for activation of T-cells family member 1 isoform X1 [K07362]
- KRAS (118649554): GTPase KRas isoform X1 [K07827]
- NRAS (118672986): GTPase NRas [K07828]
- HIF1A (118656230): hypoxia-inducible factor 1-alpha isoform X1 [K08268]
- BATF (118658275): basic leucine zipper transcriptional factor ATF-like isoform X1 [K09034]
- BATF2 (118665338): basic leucine zipper transcriptional factor ATF-like 2 isoform X1 [K09034]
- BATF3 (118673576): basic leucine zipper transcriptional factor ATF-like 3 [K09034]
- TLR2 (118658736): toll-like receptor 2 [K10159]
- TLR4 (118667106): toll-like receptor 4 [K10160]
- 118668416: toll-like receptor 9 isoform X1 [K10161]
- JAK1 (118675339): tyrosine-protein kinase JAK1 isoform X1 [K11217; EC 2.7.10.2]
- STAT1 (118661220): signal transducer and activator of transcription 1-alpha/beta isoform X1 [K11220]
- EML4 (118669063): echinoderm microtubule-associated protein-like 4 isoform X1 [K15420]
- NFATC2 (118663102): nuclear factor of activated T-cells, cytoplasmic 2 isoform X1 [K17332]
- NFATC3 (118674263): nuclear factor of activated T-cells, cytoplasmic 3 isoform X1 [K17333]
- PRKCQ (118672194): protein kinase C theta type isoform X1 [K18052; EC 2.7.11.13]

Name of this pathway: PD-L1 expression and PD-1 checkpoint pathway in cancer - Myotis myotis (greater mouse-eared bat)
KEGG pathway mmyo05235
Class: Human Diseases > Cancer: overview

Programmed cell death 1 (PD1) and its ligand (PDL1) are key regulatory physiological immune checkpoints that maintain self-tolerance in the organism by regulating the degree of activation of T and B  cells amongst other immune cell types. In solid tumors, the PD-1/PD-L1 inhibitory pathway can be (mis-)used to silence the immune system by increasing the expression of PD-L1 on the tumor cell surface. Up-regulation of PD-L1 is caused by activation of pro-survival pathways MAPK and PI3K/Akt as well as transcriptional factors HIF-1, STAT3 and NF-kappa B. The MAPK and PI3K signalling pathways are activated by gene mutations and growth factors. PD-L1 on tumor cells may then engage the PD-1 receptors resulting in suppression of T-cell mediated immune response. Therapeutic antibodies blocking the PD-1/PD-L1 pathway by targeting PD-L1 or PD-1 are highly effective in rescuing T cell anti-tumor effector functions.
